Adenosylcobalamin biosynthesis in Conexivisphaera calida

Class: Cofactor biosynthesis. Proteins placed by automatic annotation (unreviewed entries).

Sub-pathway: adenosylcobalamin from cob(II)yrinate a,c-diamide
Step 7 of 7: adenosylcobinamide-GDP ribazoletransferase (EC 2.7.8.26). Genes: cobS (NAS2_1188, A0A4P2VEZ3)
  alpha-ribazole + adenosylcob(III)inamide-GDP = adenosylcob(III)alamin + GMP + H(+) [RHEA:16049]
  alpha-ribazole 5'-phosphate + adenosylcob(III)inamide-GDP = adenosylcob(III)alamin 5'-phosphate + GMP + H(+) [RHEA:23560]

Not placed at a step:
Other members. Genes: NAS2_0995 (A0A4P2VCX1), NAS2_0996 (A0A4P2VN62), cobD (NAS2_1189, A0A4P2VNR1)
